Pathway: ATP-dependent chromatin remodeling - Coniophora puteana
KEGG pathway cput03082
Organism: Coniophora puteana (Eukaryotes > Fungi > Basidiomycetes > Agaricomycetes)
Derived from the reference map by orthology, which does not show that the pathway is active here.
Class: Genetic Information Processing > Chromosome

## Genes
CONPUDRAFT_87220: hypothetical protein [K11654; EC 5.6.2.-]
CONPUDRAFT_169853: hypothetical protein [K11654; EC 5.6.2.-]
CONPUDRAFT_133969: chromatin remodeling complex protein [K11655]
CONPUDRAFT_140608: histone-fold-containing protein [K02326; EC 2.7.7.7]
CONPUDRAFT_161753: WD40 repeat-like protein [K10752]
CONPUDRAFT_161515: hypothetical protein [K11643; EC 5.6.2.-]
CONPUDRAFT_114725: histone deacetylase complex catalytic component RPD3 [K06067; EC 3.5.1.98]
CONPUDRAFT_122503: histone deacetylase RPD3 [K06067; EC 3.5.1.98]
CONPUDRAFT_167385: SWIRM-domain-containing protein [K11649]
CONPUDRAFT_169744: SWI/SNF complex 60 kDa subunit [K11650]
CONPUDRAFT_62190: hypothetical protein [K11723]
CONPUDRAFT_45589: hypothetical protein [K11665; EC 5.6.2.-]
CONPUDRAFT_169115: hypothetical protein [K11667]
CONPUDRAFT_52073: hypothetical protein [K05610; EC 3.4.19.12]
CONPUDRAFT_102399: RuvB-like helicase 1 [K04499; EC 5.6.2.4]
CONPUDRAFT_134511: TIP49-domain-containing protein [K11338; EC 5.6.2.3]
CONPUDRAFT_45021: chromatin remodeling complex subunit [K11672]
CONPUDRAFT_83588: actin-related protein [K11673]
CONPUDRAFT_161223: hypothetical protein [K11675]
CONPUDRAFT_76184: hypothetical protein [K11676]
CONPUDRAFT_166022: hypothetical protein [K11661; EC 5.6.2.-]
CONPUDRAFT_54287: hypothetical protein [K11324]
CONPUDRAFT_168798: yeats-domain-containing protein [K11341]
CONPUDRAFT_92744: histone-fold-containing protein [K11251]
CONPUDRAFT_108144: histone-fold-containing protein [K11251]
CONPUDRAFT_108353: histone-fold-containing protein [K11251]
CONPUDRAFT_108408: histone H2A [K11251]
CONPUDRAFT_147653: actin-related protein Arp6 [K11662]
CONPUDRAFT_158173: hypothetical protein [K08874]
CONPUDRAFT_109102: MRG-domain-containing protein [K11339]
CONPUDRAFT_33822: hypothetical protein [K11343]
CONPUDRAFT_158172: hypothetical protein [K11321]
CONPUDRAFT_96443: hypothetical protein [K11319]
CONPUDRAFT_59856: hypothetical protein [K11322]
CONPUDRAFT_101049: hypothetical protein [K11304; EC 2.3.1.48]
CONPUDRAFT_140876: acyl-CoA N-acyltransferase [K11304; EC 2.3.1.48]
